Fatty acid beta-oxidation in Camellia oleifera

Class: Lipid metabolism. Proteins placed by automatic annotation (unreviewed entries).

Member: enoyl-CoA hydratase (EC 4.2.1.17); 3-hydroxybutyryl-CoA epimerase (EC 5.1.2.3); Delta(3)-Delta(2)-enoyl-CoA isomerase (EC 5.3.3.8). Genes: A0A077DAS1
  a (3S)-3-hydroxyacyl-CoA = a (2E)-enoyl-CoA + H2O [RHEA:16105]
  a 4-saturated-(3S)-3-hydroxyacyl-CoA = a (3E)-enoyl-CoA + H2O [RHEA:20724]
  (3S)-3-hydroxybutanoyl-CoA = (3R)-3-hydroxybutanoyl-CoA [RHEA:21760]
  a (3E)-enoyl-CoA = a 4-saturated (2E)-enoyl-CoA [RHEA:45228]
  a (3Z)-enoyl-CoA = a 4-saturated (2E)-enoyl-CoA [RHEA:45900]
